# Aminobenzoate degradation - Exiguobacterium aurantiacum
KEGG pathway eaur00627
Organism: Exiguobacterium aurantiacum (Prokaryotes > Bacteria > Bacilli > Exiguobacterium)
Genes are placed on KEGG's reference pathway by orthology. The organism may not use every step.
Class: Metabolism > Xenobiotics biodegradation and metabolism

## Reactions
- Benzoyl phosphate => Benzoate. Benzoyl phosphate + H2O <=> Benzoate + Orthophosphate (R01421, EC 3.6.1.7). Catalysed by acylphosphatase: NMQ00_05195.
- Benzamide => Benzoate. Benzamide + H2O <=> Benzoate + Ammonia (R05590, EC 3.5.1.4). Catalysed by amidase: NMQ00_07435.
